A KEGG organism pathway
Organism: Rhodococcus ruber (Prokaryotes > Bacteria > Actinomycetota > Rhodococcus)
Projected from a reference pathway through KEGG orthologs, so not all of it need apply to this organism.

## Reactions
* 2-Hydroxy-2,4-pentadienoate => 4-Hydroxy-2-oxopentanoate. 2-Hydroxy-2,4-pentadienoate + H2O <=> 4-Hydroxy-2-oxopentanoate (R02601, EC 4.2.1.80). Catalysed by 2-keto-4-pentenoate hydratase: CS378_11845, CS378_19550, CS378_23115, CS378_24210.
* 4-Hydroxy-2-oxopentanoate => Pyruvate + Acetaldehyde. Acetaldehyde + Pyruvate <=> 4-Hydroxy-2-oxopentanoate (R00750, EC 4.1.3.39). Catalysed by 4-hydroxy 2-oxovalerate aldolase: dmpG (CS378_11835), dmpG (CS378_19560), dmpG (CS378_23185), dmpG (CS378_24200).
* Acetaldehyde => Acetyl-CoA. Acetaldehyde + CoA + NAD+ <=> Acetyl-CoA + NADH + H+ (R00228, EC 1.2.1.10). Catalysed by acetaldehyde dehydrogenase: CS378_11840, CS378_19555, CS378_23190, CS378_24205.
* 2-Hydroxymuconate <=> gamma-Oxalocrotonate (R03966, EC 5.3.2.6). Catalysed by 4-oxalocrotonate tautomerase: CS378_04565, CS378_23125.
* gamma-Oxalocrotonate => 2-Hydroxy-2,4-pentadienoate. gamma-Oxalocrotonate <=> 2-Hydroxy-2,4-pentadienoate + CO2 (R02602, EC 4.1.1.77). Catalysed by 2-oxo-3-hexenedioate decarboxylase: CS378_23120.

The pathway described above: Dioxin degradation - Rhodococcus ruber
KEGG pathway rrz00621
Class: Metabolism > Xenobiotics biodegradation and metabolism

Dioxins and dioxin-like compounds, including PCDDs, PCDFs and PCBs, are persistent organic pollutants (POPs) that are resistant to environmental degradation. However, POPs can be degraded by certain microorganisms with acquisition of a novel set of enzymes, such as biphenyl degradation by Paraburkholderia xenovorans LB400 involving four novel enzymes encoded in operon-like structures. DDT, another POP, and carbazol are also known to be degraded in similar pathways.
